Pathway: Lipopolysaccharide biosynthesis - Citrobacter enshiensis
KEGG pathway cens00540
Organism: Citrobacter enshiensis (Prokaryotes > Bacteria > Enterobacteria > Citrobacter)
Projected from a reference pathway through KEGG orthologs, so not all of it need apply to this organism.
Class: Metabolism > Glycan biosynthesis and metabolism

[KDO2-lipid A biosynthesis, Raetz pathway, LpxL-LpxM type (module M00060, partly present)]
Step 1: UDP-N-acetyl-alpha-D-glucosamine => UDP-3-O-(3-hydroxytetradecanoyl)-N-acetylglucosamine. Reaction R04567. No gene is listed for this step.
Step 2: UDP-3-O-(3-hydroxytetradecanoyl)-N-acetylglucosamine => UDP-3-O-(3-hydroxytetradecanoyl)-D-glucosamine. UDP-3-O-(3-hydroxytetradecanoyl)-N-acetylglucosamine + H2O <=> UDP-3-O-(3-hydroxytetradecanoyl)-D-glucosamine + Acetate (R04587, EC 3.5.1.108). Catalysed by UDP-3-O-[3-hydroxymyristoyl] N-acetylglucosamine deacetylase: lpxC (P2W74_19060).
Step 3: UDP-3-O-(3-hydroxytetradecanoyl)-D-glucosamine => UDP-2,3-bis(3-hydroxytetradecanoyl)glucosamine. UDP-3-O-(3-hydroxytetradecanoyl)-D-glucosamine + (3R)-3-Hydroxytetradecanoyl-[acyl-carrier protein] <=> UDP-2,3-bis(3-hydroxytetradecanoyl)glucosamine + Acyl-carrier protein (R04550, EC 2.3.1.191). Catalysed by UDP-3-O-[3-hydroxymyristoyl] glucosamine N-acyltransferase: lpxD (P2W74_18655).
Step 4: UDP-2,3-bis(3-hydroxytetradecanoyl)glucosamine => Lipid X. UDP-2,3-bis(3-hydroxytetradecanoyl)glucosamine + H2O <=> UMP + Lipid X (R04549, EC 3.6.1.54). Catalysed by UDP-2,3-diacylglucosamine hydrolase: lpxH (P2W74_16915).
Step 5: UDP-2,3-bis(3-hydroxytetradecanoyl)glucosamine + Lipid X => Lipid A disaccharide. UDP-2,3-bis(3-hydroxytetradecanoyl)glucosamine + Lipid X <=> UDP + Lipid A disaccharide (R04606, EC 2.4.1.182). Catalysed by lipid-A-disaccharide synthase: lpxB (P2W74_18635).
Step 6: Lipid A disaccharide => 2,3,2'3'-Tetrakis(3-hydroxytetradecanoyl)-D-glucosaminyl-1,6-beta-D-glucosamine 1,4'-bisphosphate. ATP + Lipid A disaccharide <=> ADP + 2,3,2'3'-Tetrakis(3-hydroxytetradecanoyl)-D-glucosaminyl-1,6-beta-D-glucosamine 1,4'-bisphosphate (R04657, EC 2.7.1.130). Catalysed by tetraacyldisaccharide 4'-kinase: lpxK (P2W74_14895).
Step 7: 2,3,2'3'-Tetrakis(3-hydroxytetradecanoyl)-D-glucosaminyl-1,6-beta-D-glucosamine 1,4'-bisphosphate => 3-Deoxy-D-manno-octulosonyl-lipid IV(A). 2,3,2'3'-Tetrakis(3-hydroxytetradecanoyl)-D-glucosaminyl-1,6-beta-D-glucosamine 1,4'-bisphosphate + CMP-3-deoxy-D-manno-octulosonate <=> 3-Deoxy-D-manno-octulosonyl-lipid IV(A) + CMP (R04658, EC 2.4.99.12). Catalysed by 3-deoxy-D-manno-octulosonic-acid transferase: waaA (P2W74_00410).
Step 8: 3-Deoxy-D-manno-octulosonyl-lipid IV(A) => KDO2-lipid IVA. 3-Deoxy-D-manno-octulosonyl-lipid IV(A) + CMP-3-deoxy-D-manno-octulosonate <=> KDO2-lipid IVA + CMP (R05074, EC 2.4.99.13). Catalysed by 3-deoxy-D-manno-octulosonic-acid transferase: waaA.
Step 9: KDO2-lipid IVA => Lauroyl-KDO2-lipid IV(A). Dodecanoyl-[acyl-carrier protein] + KDO2-lipid IVA <=> Lauroyl-KDO2-lipid IV(A) + Acyl-carrier protein (R05146, EC 2.3.1.241). Catalysed by Kdo2-lipid IVA lauroyltransferase/acyltransferase: P2W74_14290.
Step 10: Lauroyl-KDO2-lipid IV(A) => KDO2-lipid A. Tetradecanoyl-[acp] + Lauroyl-KDO2-lipid IV(A) <=> KDO2-lipid A + Acyl-carrier protein (R05075, EC 2.3.1.243). Catalysed by lauroyl-Kdo2-lipid IVA myristoyltransferase: lpxM (P2W74_14060).

[Further reactions]
  1-Dephospho-KDO2-lipid A => 1-PEtN-KDO2-lipid A. Phosphatidylethanolamine + 1-Dephospho-KDO2-lipid A <=> Diacylglycerol + 1-PEtN-KDO2-lipid A (R12202, EC 2.7.8.43). Catalysed by lipid A ethanolaminephosphotransferase: eptA (P2W74_21110).
  Undecaprenyl phosphate alpha-L-Ara4N + 2,3,2'3'-Tetrakis(3-hydroxytetradecanoyl)-D-glucosaminyl-1,6-beta-D-glucosamine 1,4'-bisphosphate => Lipid IIA. Undecaprenyl phosphate alpha-L-Ara4N + 2,3,2'3'-Tetrakis(3-hydroxytetradecanoyl)-D-glucosaminyl-1,6-beta-D-glucosamine 1,4'-bisphosphate <=> Lipid IIA + di-trans,poly-cis-Undecaprenyl phosphate (R09773, EC 2.4.2.43). Catalysed by 4-amino-4-deoxy-L-arabinose transferase: arnT (P2W74_07505).
  Lipid IIA => Lipid IIB. Palmitoylphosphatidylcholine + Lipid IIA <=> 2-Acyl-sn-glycero-3-phosphocholine + Lipid IIB (R12206, EC 2.3.1.251). Catalysed by lipid IVA palmitoyltransferase: pagP (P2W74_16420).
  2,3,2'3'-Tetrakis(3-hydroxytetradecanoyl)-D-glucosaminyl-1,6-beta-D-glucosamine 1,4'-bisphosphate => Lipid IVB. Palmitoylphosphatidylcholine + 2,3,2'3'-Tetrakis(3-hydroxytetradecanoyl)-D-glucosaminyl-1,6-beta-D-glucosamine 1,4'-bisphosphate <=> 2-Acyl-sn-glycero-3-phosphocholine + Lipid IVB (R12187, EC 2.3.1.251). Catalysed by lipid IVA palmitoyltransferase: pagP.
  Undecaprenyl phosphate alpha-L-Ara4N + Lipid IVB => Lipid IIB. Undecaprenyl phosphate alpha-L-Ara4N + Lipid IVB <=> Lipid IIB + di-trans,poly-cis-Undecaprenyl phosphate (R12207, EC 2.4.2.43). Catalysed by 4-amino-4-deoxy-L-arabinose transferase: arnT.
  Deacyl-lipid IVA => Deacyl-lipid IVB. Palmitoylphosphatidylcholine + Deacyl-lipid IVA <=> 2-Acyl-sn-glycero-3-phosphocholine + Deacyl-lipid IVB (R12200, EC 2.3.1.251). Catalysed by lipid IVA palmitoyltransferase: pagP.
  KDO2-lipid IVA => (9Z)-Hexadec-9-enoyl-KDO2-lipid IV(A). Hexadecenoyl-[acyl-carrier protein] + KDO2-lipid IVA <=> (9Z)-Hexadec-9-enoyl-KDO2-lipid IV(A) + Acyl-carrier protein (R10906, EC 2.3.1.242). Catalysed by KDO2-lipid IV(A) palmitoleoyltransferase: lpxP (P2W74_07020).
  (9Z)-Hexadec-9-enoyl-KDO2-lipid IV(A) => Palmitoleoyl-myristoyl-KDO2-lipid A. Tetradecanoyl-[acp] + (9Z)-Hexadec-9-enoyl-KDO2-lipid IV(A) <=> Palmitoleoyl-myristoyl-KDO2-lipid A + Acyl-carrier protein (R12197, EC 2.3.1.243). Catalysed by lauroyl-Kdo2-lipid IVA myristoyltransferase: lpxM.
  Undecaprenyl phosphate alpha-L-Ara4N + KDO2-lipid A => alpha-Kdo-(2->4)-alpha-Kdo-(2->6)-[4-P-L-Ara4N]-lipid A. KDO2-lipid A + Undecaprenyl phosphate alpha-L-Ara4N <=> alpha-Kdo-(2->4)-alpha-Kdo-(2->6)-[4-P-L-Ara4N]-lipid A + di-trans,poly-cis-Undecaprenyl phosphate (R09781, EC 2.4.2.43). Catalysed by 4-amino-4-deoxy-L-arabinose transferase: arnT.
  KDO2-lipid A => KDO2-lipid A 1-diphosphate. di-trans,poly-cis-Undecaprenyl diphosphate + KDO2-lipid A <=> di-trans,poly-cis-Undecaprenyl phosphate + KDO2-lipid A 1-diphosphate (R11186, EC 2.7.4.29). Catalysed by Kdo2-lipid A phosphotransferase: P2W74_07870.
  KDO2-lipid A => PEtN-KDO2-lipid A. Phosphatidylethanolamine + KDO2-lipid A <=> 1,2-Diacyl-sn-glycerol + PEtN-KDO2-lipid A (R11204, EC 2.7.8.42). Catalysed by KDO II ethanolaminephosphotransferase: eptB (P2W74_00790).
  KDO2-lipid A => KDO2-lipid A 1-(2-aminoethyl diphosphate). Phosphatidylethanolamine + KDO2-lipid A <=> Diacylglycerol + KDO2-lipid A 1-(2-aminoethyl diphosphate) (R11555, EC 2.7.8.43). Catalysed by lipid A ethanolaminephosphotransferase: eptA.
  KDO2-lipid A 1-(2-aminoethyl diphosphate) => KDO2-lipid A 1,4'-bis(2-aminoethyl diphosphate). Phosphatidylethanolamine + KDO2-lipid A 1-(2-aminoethyl diphosphate) <=> Diacylglycerol + KDO2-lipid A 1,4'-bis(2-aminoethyl diphosphate) (R11557, EC 2.7.8.43). Catalysed by lipid A ethanolaminephosphotransferase: eptA.
  KDO2-lipid A => C16-KDO2-lipid A. Palmitoylphosphatidylcholine + KDO2-lipid A <=> 2-Acyl-sn-glycero-3-phosphocholine + C16-KDO2-lipid A (R12211, EC 2.3.1.251). Catalysed by lipid IVA palmitoyltransferase: pagP.
  Octadecanoyl-[acyl-carrier protein] + H. pylori KDO2-lipid IVA <=> Stearoyl-KDO2-lipid IVA + Acyl-carrier protein (R12193, EC 2.3.1.-). Catalysed by Kdo2-lipid IVA lauroyltransferase/acyltransferase: P2W74_14290.
  3-Deoxy-D-manno-octulosonyl-lipid IV(A) + CMP-3-deoxy-D-manno-octulosonate <=> Di[3-deoxy-D-manno-octulosonyl]-lipid IV(A) + CMP (R06285, EC 2.4.99.13). Catalysed by 3-deoxy-D-manno-octulosonic-acid transferase: waaA.

[Other genes on the map]
  rfaC (P2W74_00455): lipopolysaccharide heptosyltransferase RfaC [K02841; EC 2.4.99.23]
  rfaF (P2W74_00460): ADP-heptose--LPS heptosyltransferase RfaF [K02843; EC 2.4.99.24]
  rfaP (P2W74_00425): lipopolysaccharide core heptose(I) kinase RfaP [K02848; EC 2.7.1.235]
  P2W74_21990: phosphoethanolamine transferase CptA [K19353; EC 2.7.8.-]
  rfaQ (P2W74_00415): lipopolysaccharide core heptosyltransferase RfaQ [K02849; EC 2.4.99.25]
  P2W74_00485: glycosyltransferase [K19354; EC 2.4.1.-]
  rfaY (P2W74_00435): lipopolysaccharide core heptose(II) kinase RfaY [K02850; EC 2.7.1.-]
  P2W74_00420: glycosyltransferase family 4 protein [K02844; EC 2.4.1.-]
  waaO (P2W74_00430): lipopolysaccharide 3-alpha-galactosyltransferase [K03275; EC 2.4.1.-]
  P2W74_00440: glycosyltransferase [K03279; EC 2.4.1.58]
  P2W74_00445: lipopolysaccharide N-acetylglucosaminyltransferase [K00713; EC 2.4.1.-]
  rfaL (P2W74_00450): O-antigen ligase RfaL [K02847; EC 2.4.99.26]
